Organism: Physcomitrium patens
Source: MapMan bin assignment (MapMan store resource 542)

Genes assigned to this bin (1):
- pp3c23_11670v3.1

MapMan bin: Redox homeostasis > ascorbate-based redox regulation > ascorbate metabolism > L-galactose biosynthesis pathway > phosphomannomutase (PMM)
Identifier: 10.5.8.1.2
Parent bin: Redox homeostasis > ascorbate-based redox regulation > ascorbate metabolism > L-galactose biosynthesis pathway
